Lipoprotein biosynthesis (N-acyl transfer) in Sulfitobacter sediminilitoris

Class: Protein modification. Proteins placed by automatic annotation (unreviewed entries).

Member: apolipoprotein N-acyltransferase (EC 2.3.1.269). Genes: lnt (GV827_08145, A0A6P0CB46)
  N-terminal S-1,2-diacyl-sn-glyceryl-L-cysteinyl-[lipoprotein] + a glycerophospholipid = N-acyl-S-1,2-diacyl-sn-glyceryl-L-cysteinyl-[lipoprotein] + a 2-acyl-sn-glycero-3-phospholipid + H(+) [RHEA:48228]
